A KEGG organism pathway
Organism: Knoellia sp. S7-12 (Prokaryotes > Bacteria > Actinomycetota > Knoellia)
Derived from the reference map by orthology, which does not show that the pathway is active here.
Only part of this genome's gene assignments is listed here.

## Reactions
L-Methionine => S-Adenosyl-L-methionine. Orthophosphate + Diphosphate + S-Adenosyl-L-methionine <=> ATP + L-Methionine + H2O (R00177, EC 2.5.1.6). Catalysed by S-adenosylmethionine synthetase: metK (V6K52_09385).

This pathway is Biosynthesis of various plant secondary metabolites - Knoellia sp. S7-12.
KEGG pathway kno00999
Class: Metabolism > Biosynthesis of other secondary metabolites
